A KEGG organism pathway
Organism: Duffyella gerundensis (Prokaryotes > Bacteria > Enterobacteria > Duffyella)
Genes are placed on KEGG's reference pathway by orthology. The organism may not use every step.

Reactions
* Urea => Urea-1-carboxylate. ATP + Urea + HCO3- <=> ADP + Orthophosphate + Urea-1-carboxylate (R00774, EC 6.3.4.6). Catalysed by urea/guanidine carboxylase: DUR1 (EM595_0656).
* Urea-1-carboxylate => CO2. Urea-1-carboxylate + H2O <=> 2 CO2 + 2 Ammonia (R00005, EC 3.5.1.54). Catalysed by allophanate hydrolase: atzF (EM595_0657).
* Biuret => Urea-1-carboxylate. Biuret + H2O <=> Urea-1-carboxylate + Ammonia (R05563, EC 3.5.1.84). Catalysed by biuret amidohydrolase: EM595_p0116.
* ATP + Guanidine + HCO3- <=> ADP + Orthophosphate + Carboxyguanidine (R13626, EC 6.3.4.26). Catalysed by urea/guanidine carboxylase: DUR1.

This pathway is Atrazine degradation - Duffyella gerundensis.
KEGG pathway ege00791
Class: Metabolism > Xenobiotics biodegradation and metabolism
